Porphyrin metabolism - Brucella suis 1330
KEGG pathway bms00860
Organism: Brucella suis 1330 (Prokaryotes > Bacteria > Alphaproteobacteria > Brucella)
Projected from a reference pathway through KEGG orthologs, so not all of it need apply to this organism.
Class: Metabolism > Metabolism of cofactors and vitamins

Cobalamin biosynthesis, anaerobic, uroporphyrinogen III => sirohydrochlorin => cobyrinate a,c-diamide (module M00924, partly present):
1. Uroporphyrinogen III => Precorrin 2. 2 S-Adenosyl-L-methionine + Uroporphyrinogen III <=> 2 S-Adenosyl-L-homocysteine + Precorrin 2 (R03194, EC 2.1.1.107). Catalysed by uroporphyrin-III C-methyltransferase / precorrin-2 dehydrogenase / sirohydrochlorin ferrochelatase: cysG (BR0179); uroporphyrin-III C-methyltransferase: cobA (BR1297).
2. Precorrin 2 => Sirohydrochlorin. Precorrin 2 + NAD+ <=> Sirohydrochlorin + NADH + H+ (R03947, EC 1.3.1.76). Catalysed by uroporphyrin-III C-methyltransferase / precorrin-2 dehydrogenase / sirohydrochlorin ferrochelatase: cysG.
3. Sirohydrochlorin => Cobalt-sirohydrochlorin. Reaction R05807. No gene is listed for this step.
4. Cobalt-sirohydrochlorin => Cobalt-factor III. Cobalt-sirohydrochlorin + S-Adenosyl-L-methionine <=> Cobalt-factor III + S-Adenosyl-L-homocysteine (R05808, EC 2.1.1.151). Catalysed by precorrin-2/cobalt-factor-2 C20-methyltransferase: cobI (BR1288).
5. Cobalt-factor III => Cobalt-precorrin 4. S-Adenosyl-L-methionine + Cobalt-factor III + Reduced acceptor <=> S-Adenosyl-L-homocysteine + Cobalt-precorrin 4 + Acceptor (R11580, EC 2.1.1.272). Catalysed by precorrin-3B C17-methyltransferase / cobalt-factor III methyltransferase: BR1301; cobalt-precorrin 5A hydrolase / cobalt-factor III methyltransferase / precorrin-3B C17-methyltransferase: BR1289.
6. Cobalt-precorrin 4 => Cobalt-precorrin 5A. Cobalt-precorrin 4 + S-Adenosyl-L-methionine <=> Cobalt-precorrin 5A + S-Adenosyl-L-homocysteine (R05810, EC 2.1.1.271). Catalysed by precorrin-4/cobalt-precorrin-4 C11-methyltransferase: cobM (BR1300).
7. Cobalt-precorrin 5A => Cobalt-precorrin 5B. Cobalt-precorrin 5A + H2O <=> Cobalt-precorrin 5B + Acetaldehyde (R07772, EC 3.7.1.12). Catalysed by cobalt-precorrin 5A hydrolase / cobalt-factor III methyltransferase / precorrin-3B C17-methyltransferase: BR1289.
8. Cobalt-precorrin 5B => Cobalt-precorrin 6. Cobalt-precorrin 5B + S-Adenosyl-L-methionine <=> Cobalt-precorrin 6 + S-Adenosyl-L-homocysteine (R07773, EC 2.1.1.195). Catalysed by cobalt-precorrin-5B (C1)-methyltransferase: cbiD (BR1298).
9. Cobalt-precorrin 6 => Cobalt-dihydro-precorrin 6. Cobalt-precorrin 6 + NADH + H+ <=> Cobalt-dihydro-precorrin 6 + NAD+ (R05812, EC 1.3.1.106). Catalysed by precorrin-6A/cobalt-precorrin-6A reductase: cobK (BR1299).
10. Cobalt-dihydro-precorrin 6 => Cobalt-precorrin 7. Cobalt-dihydro-precorrin 6 + S-Adenosyl-L-methionine <=> Cobalt-precorrin 7 + S-Adenosyl-L-homocysteine + CO2 (R07774, EC 2.1.1.196). Catalysed by precorrin-6B C5,15-methyltransferase / cobalt-precorrin-6B C5,C15-methyltransferase: cobL (BR1285).
11. Cobalt-precorrin 7 => Cobalt-precorrin 8. Cobalt-precorrin 7 + S-Adenosyl-L-methionine <=> Cobalt-precorrin 8 + S-Adenosyl-L-homocysteine (R07775, EC 2.1.1.289). Catalysed by precorrin-6B C5,15-methyltransferase / cobalt-precorrin-6B C5,C15-methyltransferase: cobL.
12. Cobalt-precorrin 8 <=> Cobyrinate (R05814, EC 5.4.99.60). Catalysed by precorrin-8X/cobalt-precorrin-8 methylmutase: cobH (BR1287).
13. Cobyrinate => Cob(II)yrinate a,c diamide. Cobyrinate + 2 L-Glutamine + 2 ATP + 2 H2O <=> Cob(II)yrinate a,c diamide + 2 L-Glutamate + 2 ADP + 2 Orthophosphate (R05815, EC 6.3.5.11). Catalysed by cobyrinic acid a,c-diamide synthase: cobB (BR1296).

Heme biosynthesis, plants and bacteria, glutamate => heme (module M00121, partly present):
1. L-Glutamate => L-Glutamyl-tRNA(Glu). tRNA(Glu) + L-Glutamate + ATP <=> L-Glutamyl-tRNA(Glu) + Diphosphate + AMP (R05578, EC 6.1.1.17). Catalysed by glutamyl-tRNA synthetase: gltX-1 (BR1016), gltX-2 (BR1147).
2. L-Glutamyl-tRNA(Glu) => (S)-4-Amino-5-oxopentanoate. Reaction R04109. No gene is listed for this step.
3. (S)-4-Amino-5-oxopentanoate => 5-Aminolevulinate. 5-Aminolevulinate <=> (S)-4-Amino-5-oxopentanoate (R02272, EC 5.4.3.8). Catalysed by glutamate-1-semialdehyde 2,1-aminomutase: BRA0433, BRA1108.
4. 5-Aminolevulinate => Porphobilinogen. 2 5-Aminolevulinate <=> Porphobilinogen + 2 H2O (R00036, EC 4.2.1.24). Catalysed by porphobilinogen synthase: hemB (BR0757).
5. Porphobilinogen => Hydroxymethylbilane. 4 Porphobilinogen + H2O <=> Hydroxymethylbilane + 4 Ammonia (R00084, EC 2.5.1.61). Catalysed by hydroxymethylbilane synthase: hemC (BR1887).
6. Hydroxymethylbilane => Uroporphyrinogen III. Hydroxymethylbilane <=> Uroporphyrinogen III + H2O (R03165, EC 4.2.1.75). Catalysed by uroporphyrinogen-III synthase: hemD (BR1886).
7. Uroporphyrinogen III => Coproporphyrinogen III. Uroporphyrinogen III <=> Coproporphyrinogen III + 4 CO2 (R03197, EC 4.1.1.37). Catalysed by uroporphyrinogen decarboxylase: hemE (BR2066).
8. Coproporphyrinogen III => Protoporphyrinogen IX. Coproporphyrinogen III + Oxygen <=> Protoporphyrinogen IX + 2 CO2 + 2 H2O (R03220, EC 1.3.3.3). Catalysed by coproporphyrinogen III oxidase: hemF (BR1550). Alternatively: Coproporphyrinogen III + 2 S-Adenosyl-L-methionine <=> Protoporphyrinogen IX + 2 CO2 + 2 L-Methionine + 2 5'-Deoxyadenosine (R06895, EC 1.3.98.3). Catalysed by oxygen-independent coproporphyrinogen III oxidase: hemN-1 (BR0655), hemN-2 (BRA1199).
9. Protoporphyrinogen IX => Protoporphyrin. Protoporphyrinogen IX + 3 Acceptor <=> Protoporphyrin + 3 Reduced acceptor (R12605, EC 1.3.99.-). Catalysed by protoporphyrinogen IX oxidase: BR2065.
10. Protoporphyrin => Heme. Protoporphyrin + Fe2+ <=> Heme + 2 H+ (R00310, EC 4.98.1.1). Catalysed by protoporphyrin/coproporphyrin ferrochelatase: hemH (BRA0076).

Cobalamin biosynthesis, aerobic, uroporphyrinogen III => precorrin 2 => cobyrinate a,c-diamide (module M00925, partly present):
1. Uroporphyrinogen III => Precorrin 2. Reaction R03194 (cysG, cobA), as in step 1 of module M00924.
2. Precorrin 2 => Precorrin 3A. S-Adenosyl-L-methionine + Precorrin 2 <=> S-Adenosyl-L-homocysteine + Precorrin 3A + H+ (R03948, EC 2.1.1.130). Catalysed by precorrin-2/cobalt-factor-2 C20-methyltransferase: cobI.
3. Precorrin 3A => Precorrin 3B. Precorrin 3A + Oxygen + NADH + H+ <=> Precorrin 3B + NAD+ + H2O (R05217, EC 1.14.13.83). Catalysed by precorrin-3B synthase: BR1286.
4. Precorrin 3B => Precorrin 4. S-Adenosyl-L-methionine + Precorrin 3B <=> S-Adenosyl-L-homocysteine + Precorrin 4 (R05180, EC 2.1.1.131). Catalysed by precorrin-3B C17-methyltransferase / cobalt-factor III methyltransferase: BR1301; cobalt-precorrin 5A hydrolase / cobalt-factor III methyltransferase / precorrin-3B C17-methyltransferase: BR1289.
5. Precorrin 4 => Precorrin 5. S-Adenosyl-L-methionine + Precorrin 4 <=> S-Adenosyl-L-homocysteine + Precorrin 5 (R05181, EC 2.1.1.133). Catalysed by precorrin-4/cobalt-precorrin-4 C11-methyltransferase: cobM.
6. Precorrin 5 => Precorrin 6X. Reaction R05219. No gene is listed for this step.
7. Precorrin 6X => Precorrin 6Y. Precorrin 6Y + NADP+ <=> Precorrin 6X + NADPH + H+ (R05150, EC 1.3.1.54). Catalysed by precorrin-6A/cobalt-precorrin-6A reductase: cobK.
8. Precorrin 6Y => Precorrin 8X. 2 S-Adenosyl-L-methionine + Precorrin 6Y <=> 2 S-Adenosyl-L-homocysteine + Precorrin 8X + CO2 (R05149, EC 2.1.1.132). Catalysed by precorrin-6B C5,15-methyltransferase / cobalt-precorrin-6B C5,C15-methyltransferase: cobL.
9. Precorrin 8X <=> Hydrogenobyrinate (R05177, EC 5.4.99.61). Catalysed by precorrin-8X/cobalt-precorrin-8 methylmutase: cobH.
10. Hydrogenobyrinate => Hydrogenobyrinate a,c diamide. Hydrogenobyrinate + 2 L-Glutamine + 2 ATP + 2 H2O <=> Hydrogenobyrinate a,c diamide + 2 Orthophosphate + 2 L-Glutamate + 2 ADP (R05224, EC 6.3.5.9). Catalysed by cobyrinic acid a,c-diamide synthase: cobB.
11. Hydrogenobyrinate a,c diamide => Cob(II)yrinate a,c diamide. Hydrogenobyrinate a,c diamide + Cobalt ion + ATP + H2O <=> Cob(II)yrinate a,c diamide + Orthophosphate + ADP + H+ (R05227, EC 6.6.1.2). Catalysed by cobaltochelatase CobN: cobN (BR1306); cobaltochelatase CobS: BR2022; cobaltochelatase CobT: BR2021.

Cobalamin biosynthesis, cobyrinate a,c-diamide => cobalamin (module M00122, partly present):
1. Cob(II)yrinate a,c diamide => Adenosyl cobyrinate a,c diamide. 2 ATP + 2 Cob(II)yrinate a,c diamide + [Reduced NADPH---hemoprotein reductase] <=> 2 Triphosphate + 2 Adenosyl cobyrinate a,c diamide + [Oxidized NADPH---hemoprotein reductase] (R12184, EC 2.5.1.17). Catalysed by cob(I)alamin adenosyltransferase: BR1975; cob(I)alamin adenosyltransferase: cobO (BR1305).
2. Adenosyl cobyrinate a,c diamide => Adenosyl cobyrinate hexaamide. Adenosyl cobyrinate a,c diamide + 4 L-Glutamine + 4 ATP + 4 H2O <=> Adenosyl cobyrinate hexaamide + 4 L-Glutamate + 4 Orthophosphate + 4 ADP (R05225, EC 6.3.5.10). Catalysed by adenosylcobyric acid synthase: cobQ (BR1311).
3. Adenosyl cobyrinate hexaamide => Adenosyl cobinamide. ATP + Adenosyl cobyrinate hexaamide + (R)-1-Aminopropan-2-ol <=> ADP + Orthophosphate + Adenosyl cobinamide (R07302, EC 6.3.1.10). Catalysed by cobalamin biosynthesis protein CobC: cobC (BR1295); adenosylcobinamide-phosphate synthase: cobD (BR1294).
4. Adenosyl cobinamide => Adenosyl cobinamide phosphate. Adenosyl cobinamide + ATP <=> Adenosyl cobinamide phosphate + ADP (R05221, EC 2.7.1.156). Catalysed by adenosylcobinamide kinase / adenosylcobinamide-phosphate guanylyltransferase: cobU (BR1308). Alternatively: Adenosyl cobinamide + GTP <=> Adenosyl cobinamide phosphate + GDP (R06558, EC 2.7.1.156). Catalysed by adenosylcobinamide kinase / adenosylcobinamide-phosphate guanylyltransferase: cobU.
- Alternative to steps 3-4: Adenosyl cobyrinate hexaamide => Adenosyl cobinamide phosphate. Adenosyl cobyrinate hexaamide + D-1-Aminopropan-2-ol O-phosphate + ATP <=> Adenosyl cobinamide phosphate + ADP + Orthophosphate (R06529, EC 6.3.1.10). Catalysed by cobalamin biosynthesis protein CobC: cobC; adenosylcobinamide-phosphate synthase: cobD.
5. Adenosyl cobinamide phosphate => Adenosine-GDP-cobinamide. Adenosyl cobinamide phosphate + GTP <=> Adenosine-GDP-cobinamide + Diphosphate (R05222, EC 2.7.7.62). Catalysed by adenosylcobinamide kinase / adenosylcobinamide-phosphate guanylyltransferase: cobU.
6. New starting compound: Dimethylbenzimidazole => N1-(5-Phospho-alpha-D-ribosyl)-5,6-dimethylbenzimidazole. Nicotinate D-ribonucleotide + Dimethylbenzimidazole <=> Nicotinate + N1-(5-Phospho-alpha-D-ribosyl)-5,6-dimethylbenzimidazole + H+ (R04148, EC 2.4.2.21). Catalysed by nicotinate-nucleotide--dimethylbenzimidazole phosphoribosyltransferase: cobT (BR0867).
7. N1-(5-Phospho-alpha-D-ribosyl)-5,6-dimethylbenzimidazole => alpha-Ribazole. Reaction R04594. No gene is listed for this step.
8. Adenosine-GDP-cobinamide + alpha-Ribazole => Cobamide coenzyme. Cobamide coenzyme + GMP <=> Adenosine-GDP-cobinamide + alpha-Ribazole (R05223, EC 2.7.8.26). Catalysed by adenosylcobinamide-GDP ribazoletransferase: cobS (BR0866).

Further reactions:
- Coproporphyrin III => Fe-coproporphyrin III. Fe-coproporphyrin III + 2 H+ <=> Coproporphyrin III + Fe2+ (R11329, EC 4.99.1.9). Catalysed by protoporphyrin/coproporphyrin ferrochelatase: hemH.
- Glycine => 5-Aminolevulinate. Succinyl-CoA + Glycine <=> 5-Aminolevulinate + CoA + CO2 (R00830, EC 2.3.1.37). Catalysed by 5-aminolevulinate synthase: hemA (BR0319).
- Sirohydrochlorin => Siroheme. Siroheme + 2 H+ <=> Fe2+ + Sirohydrochlorin (R02864, EC 4.99.1.4). Catalysed by uroporphyrin-III C-methyltransferase / precorrin-2 dehydrogenase / sirohydrochlorin ferrochelatase: cysG.
- Cob(II)yrinate a,c diamide => Cob(I)yrinate a,c diamide. 2 Cob(II)yrinate a,c diamide + Reduced FMN <=> 2 Cob(I)yrinate a,c diamide + FMN + 2 H+ (R05218, EC 1.16.8.-). Catalysed by cob(II)yrinic acid a,c-diamide reductase: BR1292.
- Cob(I)yrinate a,c diamide => Adenosyl cobyrinate a,c diamide. Cob(I)yrinate a,c diamide + ATP <=> Adenosyl cobyrinate a,c diamide + Triphosphate (R05220, EC 2.5.1.17). Catalysed by cob(I)alamin adenosyltransferase: BR1975; cob(I)alamin adenosyltransferase: cobO.
- Uroporphyrinogen I => Coproporphyrinogen I. Uroporphyrinogen I <=> Coproporphyrinogen I + 4 CO2 (R04972, EC 4.1.1.37). Catalysed by uroporphyrinogen decarboxylase: hemE.
- Fe2+ => Fe3+. Oxygen + 4 Fe2+ + 4 H+ <=> 4 Fe3+ + 2 H2O (R00078, EC 1.16.3.1). Catalysed by bacterioferritin: bfr (BRA0565).
- Heme => Heme O. Heme + H2O + trans,trans-Farnesyl diphosphate <=> Heme O + Diphosphate (R07411, EC 2.5.1.141). Catalysed by heme o synthase: ctaB (BR0469).
- Heme O => Heme A. Heme O + H2O + 2 Acceptor <=> Heme A + 2 Reduced acceptor (R07412, EC 1.17.99.9). Catalysed by heme a synthase: BR0787.
- Cob(I)alamin => Cobamide coenzyme. ATP + Cob(I)alamin <=> Triphosphate + Cobamide coenzyme (R01492, EC 2.5.1.17). Catalysed by cob(I)alamin adenosyltransferase: BR1975; cob(I)alamin adenosyltransferase: cobO.
- Cobinamide => Adenosyl cobinamide. ATP + Cobinamide <=> Triphosphate + Adenosyl cobinamide (R07268, EC 2.5.1.17). Catalysed by cob(I)alamin adenosyltransferase: BR1975; cob(I)alamin adenosyltransferase: cobO.
